Organism: Danio rerio

Inferred computationally, by protein orthology, from the curated human pathway; names of forms and residue numbers follow that pathway's proteins.

Steps (the source gives no order):

Step 1. Anti-MET small tyrosine kinase inhibitors bind MET
Equation: HGF:MET dimer [plasma membrane] + 2 Anti-MET TKIs [cytosol] -> HGF:MET dimer:TKIs [plasma membrane]
Where:
  HGF:MET dimer = complex of 2 HGF dimer:MET
  HGF dimer:MET = complex of MET, HGF dimer
  HGF dimer = complex of hgfa(495-728), hgfa(32-494)
  Anti-MET TKIs = any of AMG-337, BMS-777607, XL184, INC280, PF2341066, XL 880, MGCD-265, E-7050, MK-2461, PHA-665752, AZD-6094, SGX-523, SU11274, tepotinib, MP470, OMO-1, ARQ-197
  AMG-337 = AMG-337 [Guide to Pharmacology:8913]
  BMS-777607 = BMS-777607 [Guide to Pharmacology:7953]
  XL184 = cabozantinib [Guide to Pharmacology:5887]
  INC280 = capmatinib [Guide to Pharmacology:7904]
  PF2341066 = crizotinib [Guide to Pharmacology:4903]
  XL 880 = foretinib [Guide to Pharmacology:5679]
  MGCD-265 = glesatinib [Guide to Pharmacology:9133]
  E-7050 = golvatinib [Guide to Pharmacology:7956]
  MK-2461 = MK-2461 [Guide to Pharmacology:7962]
  PHA-665752 = PHA-665752 [Guide to Pharmacology:5700]
  AZD-6094 = savolitinib [Guide to Pharmacology:9918]
  SGX-523 = SGX-523 [Guide to Pharmacology:5709]
  SU11274 = SU11274 [Guide to Pharmacology:5057]
  tepotinib = tepotinib [Guide to Pharmacology:8293]
  MP470 = amuvatinib [Guide to Pharmacology:7932]
  OMO-1 = OMO-1 [Guide to Pharmacology:10507]
  ARQ-197 = tivantinib [Guide to Pharmacology:7948]
  HGF:MET dimer:TKIs = complex of HGF:MET dimer, 2 Anti-MET TKIs
Evidence (PubMed): 28765324, 29674709, 24326130, 20484018, 20145145, 19808973, 14612533, 31940916, 25148209, 33731699, 25248999, 27196782, 28131876, 24700742, 21655918, 30934578, 19934279, 24233399, 19832844, 14500382, 23532890, 17483355, 17325667, 21918175, 21926191, 19260711

Step 2. Anti-MET recombinant therapeutic antibodies bind MET
Equation: Anti-MET MAbs [extracellular region] + MET [plasma membrane] -> Anti-MET MAbs:MET [plasma membrane]
Where:
  Anti-MET MAbs = any of MetMAb (8966), LY-2875358 (7748), ARGX-111 (C113802), SAIT301 (C119619)
  Anti-MET MAbs:MET = complex of Anti-MET MAbs, MET
Evidence (PubMed): 23882082, 29674709, 26141862, 25231402, 24722284, 23208509

Members (6): 7748, 8966, C113802, C119619, hgfa, met

Pathway: Drug-mediated inhibition of MET activation
Reactome R-DRE-9734091

Parent pathway: Negative regulation of MET activity

Evidence (PubMed): 29674709